RNA polymerase in [Phormidium] sp. ETS-05

Genome GCF_016446395.1 (Cyanobacteriota); 7 of 16 orthologous groups present.

- RpoA, DNA-directed RNA polymerase, alpha subunit/40 kD subunit (COG0202): HEQ85_RS18135 (WP_199246005.1, 316 aa)
- RpoB, DNA-directed RNA polymerase, beta subunit/140 kD subunit (COG0085): HEQ85_RS09285 (WP_199249271.1, 1110 aa)
- RpoC, DNA-directed RNA polymerase, beta' subunit/160 kD subunit (COG0086): HEQ85_RS09295 (WP_199249273.1, 679 aa), HEQ85_RS09300 (WP_199249274.1, 1355 aa)
- RpoD, DNA-directed RNA polymerase, sigma subunit (sigma70/sigma32) (COG0568): HEQ85_RS04965 (WP_233258558.1, 447 aa), HEQ85_RS11195 (WP_199249582.1, 392 aa), HEQ85_RS14235 (WP_199245197.1, 318 aa), HEQ85_RS22625 (WP_199246873.1, 334 aa)
- RpoE, DNA-directed RNA polymerase specialized sigma subunit, sigma24 family (COG1595): HEQ85_RS13155 (WP_199250037.1, 224 aa), HEQ85_RS15430 (WP_199245392.1, 194 aa), HEQ85_RS17865 (WP_199245923.1, 119 aa), HEQ85_RS17870 (WP_199245924.1, 96 aa), HEQ85_RS17880 (WP_199245927.1, 328 aa)
- RpoZ, DNA-directed RNA polymerase, subunit K/omega (COG1758): HEQ85_RS25555 (WP_199250652.1, 74 aa)
- FliA, DNA-directed RNA polymerase specialized sigma subunit (COG1191): HEQ85_RS01205 (WP_199250115.1, 250 aa), HEQ85_RS07655 (WP_199248995.1, 628 aa), HEQ85_RS11380 (WP_199249647.1, 257 aa)
Not found in this genome: RpoE (COG3343), RpoEps (COG5503), RpoF (COG1460), RpoN (COG1508), RPB5 (COG2012), RPB7 (COG1095), RPB9 (COG1594), RPB11 (COG1761), RPC10 (COG1996)
